Organism: Physcomitrium patens
Source: MapMan bin assignment (PLAZA 5.0)

Synthase (2):
- LOC112278017 (CDP-diacylglycerol--serine O-phosphatidyltransferase 2)
- LOC112281293 (CDP-diacylglycerol--serine O-phosphatidyltransferase 2)

MapMan bin: Lipid metabolism > glycerolipid biosynthesis > phosphatidylserine > base-exchange pathway
Identifier: 5.2.6.1
Parent bin: Lipid metabolism > glycerolipid biosynthesis > phosphatidylserine
Child terms with annotated genes: Lipid metabolism > glycerolipid biosynthesis > phosphatidylserine > base-exchange pathway > base-exchange-type phosphatidylserine synthase (2)
